Carbohydrate-active enzymes of one genome, by CAZy family (JGI protein ids).
Glycoside Hydrolases (GH) in 95 proteins; GlycosylTransferases (GT) in 136 proteins; Polysaccharide Lyases (PL) in 7 proteins; Carbohydrate Esterases (CE) in 27 proteins; Auxiliary Activitys (AA) in 14 proteins; Carbohydrate-Binding Modules (CBM) in 40 proteins

GH3
  316526
  321388
  453056
  440856
  317322
  376826
GH5
  362251
  404575
  376207
  295761
  433564
  311407
GH8
  471021
  410915
GH9
  326594
  384037
  371560
GH13+GH133
  377289
GH15
  396954
  244518
GH16
  357564
  327174
  419026
  325375
  358920
  385101
GH17
  433798
  407002
  445554
GH18
  452739
  326435
  314389
  375923
  318028
  421638
GH18+CBM19
  452570
GH18+CBM5
  312998
  446349
  371106
GH20
  383219
  313077
  317633
  473997
GH27
  422813
GH28
  472213
  356473
GH29
  347114
GH31
  344614
  312890
  388569
  440238
  352837
GH35
  423509
GH36
  119255
  319800
  473400
  119265
  381612
  414787
GH37
  361111
  338648
  447608
  430023
GH38
  386314
  331302
GH46
  327158
  329458
  395187
GH47
  328096
  441290
  422435
  361121
  416025
  420300
  383610
  418403
GH63
  418596
GH72+CBM43
  442618
GH81
  419002
GH85
  376016
GH125
  311537
  440081
GH134
  385825
  432934
GHnc
  393912
  393917
  447034
  463950
  425301
  361161
  160877
GT1
  452425
  363034
  307506
  382709
  347233
  445314
  448208
  398117
  204796
GT2
  429199
  447110
  358120
  439329
  367664
  395755
  473264
  422263
  365902
  448480
  419664
  323095
  421890
  331473
  355786
  326995
  309062
  449438
  423229
  436701
  319209
  329319
  332993
  351961
  417469
  59977
  423506
  331393
  328202
  387426
GT3
  355851
  373393
GT4
  408657
  420582
  390941
  388260
  376484
GT8
  313758
  211489
  459236
GT10
  324032
  390842
GT15
  374033
  321447
  333055
  389296
  415897
  417797
  461109
  439824
  102224
  329207
  348019
  330778
  313697
GT17
  434987
GT20
  395435
  359733
  367455
  422809
  439422
  387271
  388241
GT21
  365876
GT22
  421085
  301462
  24687
  360741
GT24
  399735
GT31
  330431
  91360
  391467
  471534
GT31+GT32
  470969
GT33
  101856
  101876
GT34
  409338
  399032
GT35
  427937
  241556
GT39
  403639
  93095
  314369
  353579
  326266
  441307
  23330
  347079
GT41
  40906
GT47
  400852
GT48
  370390
  418153
  337989
GT49
  330704
  322663
  389500
  315971
  402412
  312419
  317985
  322890
  435905
GT50
  421491
GT57
  356478
  393662
GT58
  320203
  65569
GT59
  384919
GT62
  330850
  331660
  387488
  320384
GT66
  373480
GT71
  419804
  389627
  401954
  425048
  378327
GT76
  330872
GT77
  429927
  398598
GT139
  314849
GTnc
  403205
  350853
  395125
  377661
PL8
  414151
  366008
PL14
  374334
  417382
PL38
  392640
  329307
  371445
CE4
  323738
  332449
  436470
  388915
  433913
  388900
  340422
  381577
  347802
  417934
  431846
  350537
  331697
  384106
  398909
  414797
  427749
  329115
  285963
  360694
CE9
  377566
  323528
CEnc
  425385
  445193
  449229
  101408
CEnc+CBM108
  407336
AA1
  378740
  447120
  324929
  315570
  414948
  322800
AA3
  313070
AA5
  414624
  337373
AA6
  335901
  325111
  329575
  433116
  325109
CBM1+GH45
  431646
  435671
CBM12
  376997
CBM13
  422102
  395846
  393899
  414842
  445768
  451687
  378561
  365356
  471242
  376960
  400708
  330277
CBM13+CBM13+CBM13
  441100
  119974
CBM19
  379767
CBM21
  308027
  398731
  332796
  337558
  384635
CBM48
  403083
  468661
  323027
  406764
CBM48+GH13
  401428
CBM50
  378504
  449417
  442870
  400228
  345576
CBM108
  389526

This is Pilaira anomala RSA1997 v1.0 (Pilano1).